Organism: Pan paniscus
Source: Rat Genome Database Pathway Ontology annotations
Evidence codes: ISO sequence orthology

Genes annotated directly: ISO from PID (61):
- RPS6KB1 (ribosomal protein S6 kinase B1)
- PTPN6 (protein tyrosine phosphatase non-receptor type 6)
- INPP5D (inositol polyphosphate-5-phosphatase D)
- IL13RA2 (interleukin 13 receptor subunit alpha 2)
- EGR2 (early growth response 2)
- SOCS1 (suppressor of cytokine signaling 1)
- IL2RG (interleukin 2 receptor subunit gamma)
- IL4R (interleukin 4 receptor)
- FCER2 (Fc epsilon receptor II)
- LTA (lymphotoxin alpha)
- AKT1 (AKT serine/threonine kinase 1)
- JAK3 (Janus kinase 3)
- PARP14 (poly(ADP-ribose) polymerase family member 14)
- CCL17 (C-C motif chemokine ligand 17)
- MYB (MYB proto-oncogene, transcription factor)
- MTOR (mechanistic target of rapamycin kinase)
- GRB2 (growth factor receptor bound protein 2)
- IL5 (interleukin 5)
- TFF3 (trefoil factor 3)
- PIGR (polymeric immunoglobulin receptor)
- CEBPB (CCAAT enhancer binding protein beta)
- STAT5A (signal transducer and activator of transcription 5A)
- CBL (Cbl proto-oncogene)
- IL13RA1 (interleukin 13 receptor subunit alpha 1)
- LOC100989105 (signal transducer and activator of transcription 5B)
- IL4 (interleukin 4)
- ARG1 (arginase 1)
- IL10 (interleukin 10)
- FES (FES proto-oncogene, tyrosine kinase)
- SELP (selectin P)
- CD40LG (CD40 ligand)
- ETS1 (ETS proto-oncogene 1, transcription factor)
- GTF3A (general transcription factor IIIA)
- MYBL1 (MYB proto-oncogene like 1)
- JAK1 (Janus kinase 1)
- JAK2 (Janus kinase 2)
- ITGB3 (integrin subunit beta 3)
- MAPK14 (mitogen-activated protein kinase 14)
- RETNLB (resistin like beta)
- ALOX15 (arachidonate 15-lipoxygenase)
- SOCS3 (suppressor of cytokine signaling 3)
- SHC1 (SHC adaptor protein 1)
- IRS2 (insulin receptor substrate 2)
- IRS1 (insulin receptor substrate 1)
- AICDA (activation induced cytidine deaminase)
- IRF4 (interferon regulatory factor 4)
- THY1 (Thy-1 cell surface antigen)
- HMGA1 (high mobility group AT-hook 1)
- PIK3CA (phosphatidylinositol-4,5-bisphosphate 3-kinase catalytic subunit alpha)
- CCL26 (C-C motif chemokine ligand 26)
- SPI1 (Spi-1 proto-oncogene)
- SP1 (Sp1 transcription factor)
- OPRM1 (opioid receptor mu 1)
- STAT6 (signal transducer and activator of transcription 6)
- COL1A1 (collagen type I alpha 1 chain)
- SOCS5 (suppressor of cytokine signaling 5)
- COL1A2 (collagen type I alpha 2 chain)
- PIK3R1 (phosphoinositide-3-kinase regulatory subunit 1)
- DOK2 (docking protein 2)
- BCL6 (BCL6 transcription repressor)
- LOC100980531 (eotaxin)

Pathway: interleukin-4 signaling pathway
Interleukin-4 is a member of the interleukin 2 family of cytokines whose signaling is important for the differentiation of naive T helper cells.
Identifier: PW:0000912
Synonyms: Il-4 signaling pathway
Parent terms: is a interleukin-2 family mediated signaling pathway
